One subsystem of Chlorella Ohadii GEM (fayazsoleymani/c_ohadii_GEM), a genome-scale metabolic model of Chlorella ohadii: 3 reactions and 10 genes.

1. E2 NEDD8-conjugating enzyme, EC 2.3.2.34
   NEDD8-conjugating-proteins-E2-L-cys + S-NEDD8-yl-NEDD8-E1-L-cysteine → NEDD8-Activating-Enzyme-E1-L-cys + S-NEDD8-yl-NEDD8-E2-L-cysteine  (cytoplasm)
   Genes: KAI7835975.1 or KAI7843415.1

2. E1 NEDD8-activating enzyme, EC 6.2.1.64
   NEDD8-Activating-Enzyme-E1-L-cys + NEDD8-C-Terminal-Glycine + ATP → AMP + diphosphate + S-NEDD8-yl-NEDD8-E1-L-cysteine  (cytoplasm)
   Genes: KAI7835774.1 and KAI7841548.1

3. E3 NEDD8 transferase, EC 2.3.2.32
   Cullin-L-Lysine + S-NEDD8-yl-NEDD8-E2-L-cysteine → Cullin-N-NEDD8-yl-L-Lysine + NEDD8-conjugating-proteins-E2-L-cys + H+  (cytoplasm)
   Genes: KAI7836701.1 or KAI7840126.1 or KAI7840750.1 or KAI7840986.1 or KAI7844207.1 or KAI7846293.1

Subsystem: protein NEDDylation